# Phosphotransferase system (PTS) - Paenibacillus roseipurpureus
KEGG pathway proo02060
Organism: Paenibacillus roseipurpureus (Prokaryotes > Bacteria > Bacilli > Paenibacillus)
Projected from a reference pathway through KEGG orthologs, so not all of it need apply to this organism.
Class: Environmental Information Processing > Membrane transport

Interactions and regulation (reference wiring, genes placed by orthology)
  Key: -> activation, -| inhibition, => induced expression, =| repressed expression, --- binding, -+- dissociation, ..> indirect effect, -/- lost interaction, ... state change.
  ptsP -> MJB10_10775 [ptsH] (phosphorylation)
  MJB10_10775 [ptsH] -> MJB10_18895 [nagE]; MJB10_10705 [gamP] (phosphorylation)
  MJB10_18895 [nagE] is linked to N-Acetyl-D-glucosamine 6-phosphate (relation type not given)
  MJB10_10705 [gamP] is linked to D-Glucosamine 6-phosphate (relation type not given)
  N-Acetyl-D-glucosamine is linked to MJB10_18895 [nagE] (relation type not given)
  D-Glucosamine is linked to MJB10_10705 [gamP] (relation type not given)

Genes
  ptsP (MJB10_10710): (GenBank) phosphoenolpyruvate--protein phosphotransferase [K08483; EC 2.7.3.9]
  MJB10_10775: HPr family phosphocarrier protein [K02784]
  MJB10_18895: PTS transporter subunit EIIC [K02804; EC 2.7.1.193]
  MJB10_10705: glucose PTS transporter subunit IIA [K02765; EC 2.7.1.-]
  MJB10_13360: HPr family phosphocarrier protein [K08485]
